Protein sumoylation in Exserohilum turcica Et28A

Class: Protein modification. Proteins placed by automatic annotation (unreviewed entries).

Other members. Genes: SETTUDRAFT_176787 (R0ITS4), SETTUDRAFT_165650 (R0JXK0), SETTUDRAFT_167765 (R0KMS9)
